A KEGG organism pathway
Organism: Edaphobacter sp. 12200R-103 (Prokaryotes > Bacteria > Acidobacteriota > Edaphobacter)
Projected from a reference pathway through KEGG orthologs, so not all of it need apply to this organism.

## Genes
  mfd (GWR55_12470): transcription-repair coupling factor [K03723; EC 5.6.2.4]
  uvrA (GWR55_01590): excinuclease ABC subunit UvrA [K03701]
  uvrA (GWR55_02965): excinuclease ABC subunit UvrA [K03701]
  uvrB (GWR55_05030): excinuclease ABC subunit UvrB [K03702]
  uvrC (GWR55_07300): excinuclease ABC subunit

The pathway described above: Nucleotide excision repair - Edaphobacter sp. 12200R-103
KEGG pathway eda03420
Class: Genetic Information Processing > Replication and repair

Nucleotide excision repair (NER) is a mechanism to recognize and repair bulky DNA damage caused by compounds, environmental carcinogens, and exposure to UV-light. In humans hereditary defects in the NER pathway are linked to at least three diseases: xeroderma pigmentosum (XP), Cockayne syndrome (CS), and trichothiodystrophy (TTD). The repair of damaged DNA involves at least 30 polypeptides within two different sub-pathways of NER known as transcription-coupled repair (TCR-NER) and global genome repair (GGR-NER). TCR refers to the expedited repair of lesions located in the actively transcribed strand of genes by RNA polymerase II (RNAP II). In GGR-NER the first step of damage recognition involves XPC-hHR23B complex together with XPE complex (in prokaryotes, uvrAB complex). The following steps of GGR-NER and TCR-NER are similar.
